Solute transport > channels > ligand-gated cation channel (GLR)
Lactuca sativa, MapMan bin assignment (PLAZA 5.0)

Identifier: 24.3.9
Parent bin: Solute transport > channels

Genes assigned to this bin (47):
- Lsat_1_v5_gn_2_641
- Lsat_1_v5_gn_2_73820
- Lsat_1_v5_gn_2_73880
- Lsat_1_v5_gn_4_71341
- Lsat_1_v5_gn_5_115361
- Lsat_1_v5_gn_5_125260
- Lsat_1_v5_gn_5_128581
- Lsat_1_v5_gn_5_128601
- Lsat_1_v5_gn_5_128621
- Lsat_1_v5_gn_5_128860
- Lsat_1_v5_gn_5_128881
- Lsat_1_v5_gn_5_128901
- Lsat_1_v5_gn_6_111860
- Lsat_1_v5_gn_6_28900
- Lsat_1_v5_gn_6_99280
- Lsat_1_v5_gn_6_99320
- Lsat_1_v5_gn_6_99401
- Lsat_1_v5_gn_7_23740
- Lsat_1_v5_gn_7_51321
- Lsat_1_v5_gn_7_51361
- Lsat_1_v5_gn_7_51381
- Lsat_1_v5_gn_7_60580
- Lsat_1_v5_gn_7_92121
- Lsat_1_v5_gn_7_92141
- Lsat_1_v5_gn_8_112540
- Lsat_1_v5_gn_8_112560
- Lsat_1_v5_gn_8_112600
- Lsat_1_v5_gn_8_112800
- Lsat_1_v5_gn_8_113201
- Lsat_1_v5_gn_8_97461
- Lsat_1_v5_gn_8_97481
- Lsat_1_v5_gn_8_97580
- Lsat_1_v5_gn_8_97660
- Lsat_1_v5_gn_8_97740
- Lsat_1_v5_gn_9_16601
- Lsat_1_v5_gn_9_16621
- Lsat_1_v5_gn_9_16721
- Lsat_1_v5_gn_9_16761
- Lsat_1_v5_gn_9_16821
- Lsat_1_v5_gn_9_16841
- Lsat_1_v5_gn_9_17420
- Lsat_1_v5_gn_9_17520
- Lsat_1_v5_gn_9_17540
- Lsat_1_v5_gn_9_17580
- Lsat_1_v5_gn_9_17620
- Lsat_1_v5_gn_9_17680
- Lsat_1_v5_gn_9_55661
